# Two-component system - Moraxella bovoculi
KEGG pathway mbl02020
Organism: Moraxella bovoculi (Prokaryotes > Bacteria > other Gammaproteobacteria > Moraxella)
Projected from a reference pathway through KEGG orthologs, so not all of it need apply to this organism.
Class: Environmental Information Processing > Signal transduction

Interactions and regulation (reference wiring, genes placed by orthology)
  Orthophosphate is linked to AAX09_02915 [phoR] (relation type not given).
  AAX09_02915 [phoR] activates AAX09_02910 [phoB] and AAX09_01195 [phoB1] by phosphorylation.
  Nitrate/Nitrite is linked to AAX09_01370 [narX] (relation type not given).
  AAX09_01370 [narX] activates AAX09_01365 [narL] by phosphorylation.
  AAX09_01365 [narL] induces expression of narZ, narH, AAX09_08400 [narJ] and AAX09_08395 [narI].
  Potassium cation is linked to AAX09_01590 [envZ] (relation type not given).
  AAX09_01590 [envZ] activates AAX09_00255 [ompR] by phosphorylation.
  AAX09_01585 [rstB] activates AAX09_01580 [rstA] by phosphorylation.
  AAX09_09880 [creC] activates AAX09_09825 [creB] by phosphorylation.
  AAX09_03670 [csrA] induces expression of AAX09_09040 [barA].
  AAX09_09040 [barA] activates sirA by phosphorylation.

Genes
  AAX09_02915: hypothetical protein [K07636; EC 2.7.13.3]
  AAX09_02910: chemotaxis protein CheY [K07657]
  AAX09_01195: CpxR [K07658]
  AAX09_02890: phosphate ABC transporter substrate-binding protein [K02040]
  AAX09_01590: histidine kinase [K07638; EC 2.7.13.3]
  AAX09_00255: chemotaxis protein CheY [K07659]
  AAX09_01585: histidine kinase [K07639; EC 2.7.13.3]
  AAX09_01580: chemotaxis protein CheY [K07661]
  AAX09_09400: serine protease [K04771; EC 3.4.21.107]
  AAX09_09880: hypothetical protein [K07641; EC 2.7.13.3]
  AAX09_09825: transcriptional regulator [K07663]
  AAX09_00005: hypothetical protein [K02313]
  AAX09_01370: hypothetical protein [K07673; EC 2.7.13.3]
  AAX09_01365: transcriptional regulator NarL [K07684]
  narZ (AAX09_08410): nitrate reductase [K00370; EC 1.7.5.1, 1.7.99.-]
  narH (AAX09_08405): nitrate reductase [K00371; EC 1.7.5.1, 1.7.99.-]
  AAX09_08395: nitrate reductase [K00374; EC 1.7.5.1, 1.7.99.-]
  AAX09_08400: nitrate reductase [K00373]
  AAX09_09040: histidine kinase [K07678; EC 2.7.13.3]
  sirA (AAX09_04330): response regulator [K07689]
  AAX09_03670: carbon storage regulator [K03563]
  AAX09_01090: protein-PII uridylyltransferase [K00990; EC 2.7.7.59]
  glnA (AAX09_03960): glutamine synthetase [K01915; EC 6.3.1.2]
  AAX09_09250: short-chain fatty acid transporter [K02106]
  AAX09_09235: acetyl-CoA acetyltransferase [K00626; EC 2.3.1.9]
  AAX09_03255: acetyl-CoA acetyltransferase [K00626; EC 2.3.1.9]
  AAX09_01900: hypothetical protein [K02650]
  AAX09_09265: C4-dicarboxylate ABC transporter permease [K11690]
  AAX09_03160: iron-sulfur protein [K00411; EC 7.1.1.8]
  AAX09_03155: cytochrome B [K00412]
  AAX09_03150: cytochrome C [K00413]
  AAX09_02760: cbb3-type cytochrome c oxidase subunit I [K00404; EC 7.1.1.9]
  AAX09_02765: peptidase S41 [K00405]
  AAX09_02770: cytochrome C [K00407]
  AAX09_02775: cytochrome C [K00406]
  AAX09_06175: cytochrome d terminal oxidase subunit 1 [K00425; EC 7.1.1.7]
  AAX09_06170: cytochrome d ubiquinol oxidase subunit 2 [K00426; EC 7.1.1.7]
  AAX09_06165: membrane protein [K00424; EC 7.1.1.7]
  AAX09_02665: secretion protein [K12340]
  AAX09_02865: hypothetical protein [K25307; EC 3.1.3.48]
